Path2Models BMID000000142200: Glutathione metabolism
Organism: Amphimedon queenslandica
24 reactions and 28 genes.
The model assigns no subsystems; reactions are grouped by the KEGG pathway of their KEGG reaction, so a group may be only a fragment of its pathway. Arrows are two-way because the pipeline did not curate directions.

- H(+) + 6-O-phosphono-D-glucono-1,5-lactone + NADPH <=> NADP(+) + beta-D-glucose 6-phosphate(2-) in the intracellular. D-glucose-6-phosphate:NADP+ 1-oxidoreductase (EC 1.1.1.49), encoded by LOC100631851. KEGG R00835, R02736.
- CO(2) + D-ribulose 5-phosphate(2-) + NADPH <=> 6-phosphonatooxy-D-gluconate + NADP(+) in the intracellular. 6-phospho-D-gluconate:NADP+ 2-oxidoreductase (decarboxylating) (EC 1.1.1.-, 1.1.1.44), encoded by LOC100641546. KEGG R01528.
- CO(2) + 2-oxoglutarate + NADPH <=> NADP(+) + isocitrate(3-) in the intracellular. Isocitrate:NADP+ oxidoreductase (decarboxylating) (EC 1.1.1.42), encoded by LOC100636618 or LOC100632637 or LOC100635555 or LOC100636381. KEGG R00267.
- H(+) + glutathione disulfide(2-) + NADPH <=> NADP(+) + 2 glutathione in the intracellular. glutathione:NADP+ oxidoreductase (EC 1.6.4.2, 1.8.1.7), encoded by LOC100636394. KEGG R00115.
- hydrogen peroxide + 2 glutathione <=> glutathione disulfide(2-) + 2 H2O in the intracellular. glutathione:hydrogen-peroxide oxidoreductase (EC 1.11.1.9), encoded by LOC100639827. KEGG R00274.
- H(+) + glutathione + ADP + phosphate <=> glycine + ATP + L-gamma-glutamyl-L-cysteinate(1-) in the intracellular. gamma-L-glutamyl-L-cysteine:glycine ligase (ADP-forming) (EC 6.3.2.3), encoded by LOC100638272. KEGG R00497.
- H(+) + L-gamma-glutamyl-L-cysteinate(1-) + ADP + phosphate <=> ATP + L-cysteine zwitterion + L-glutamate in the intracellular. L-glutamate:L-cysteine gamma-ligase (ADP-forming) (EC 6.3.2.2), encoded by LOC100637460 or LOC100639866. KEGG R00894.
- L-cysteine zwitterion + 5-oxo-L-prolinate <=> L-gamma-glutamyl-L-cysteinate(1-) in the intracellular. (5-L-Glutamyl)-L-amino-acid 5-glutamyltransferase (cyclizing) (EC 2.3.2.4), encoded by LOC100640069. KEGG R02743.
- H2O + L-cysteinylglycine <=> glycine + L-cysteine zwitterion in the intracellular. L-cysteinylglycine dipeptidase (EC 3.4.11.1, 3.4.11.2, 3.4.11.23, 3.4.13.-, 3.4.13.18, 3.4.13.3), encoded by LOC100639608. KEGG R00899.
- H2O + R-S-Cysteinylglycine <=> S-alkyl-L-cysteine + glycine in the intracellular. R04951 (EC 3.4.11.1, 3.4.11.2, 3.4.11.23, 3.4.13.-), encoded by LOC100639608. KEGG R04951.
- H2O + R-S-Glutathione <=> H(+) + R-S-Cysteinylglycine + L-glutamate in the intracellular. (5-Glutamyl)-peptide:amino-acid 5-glutamyltransferase (EC 2.3.2.2), encoded by LOC100636109 or LOC100640194. KEGG R03916.
- H2O + glutathione <=> L-cysteinylglycine + L-glutamate in the intracellular. glutathione gamma-glutamylaminopeptidase (EC 2.3.2.2, 3.4.11.4, 3.4.19.13), encoded by LOC100636109 or LOC100640194. KEGG R00494.
- H(+) + an L-amino acid + glutathione <=> 5-L-glutamyl amino acid + L-cysteinylglycine in the intracellular. glutathione:L-amino-acid 5-glutamyltransferase (EC 2.3.2.2), encoded by LOC100636109 or LOC100640194. KEGG R01262.
- H(+) + an L-amino acid + 5-oxo-L-prolinate <=> 5-L-glutamyl amino acid in the intracellular. (5-L-Glutamyl)-L-amino-acid 5-glutamyltransferase (cyclizing) (EC 2.3.2.4), encoded by LOC100640069. KEGG R03749.
- 2 H2O + ATP + 5-oxo-L-prolinate <=> H(+) + ADP + L-glutamate + phosphate in the intracellular. 5-oxo-L-proline amidohydrolase (ATP-hydrolysing) (EC 3.5.2.9), encoded by LOC100637965. KEGG R00251.
- hexyl group + R-S-Glutathione <=> glutathione + RX in the intracellular. RX:glutathione R-transferase (EC 2.5.1.18), encoded by 100632621 or LOC100632748 or LOC100632761 or LOC100633506 or LOC100633766 or LOC100639318 or 100641467 or LOC100641617. KEGG R03522.
- H(+) + trypanothione disulfide(1+) + NADPH <=> trypanothione(1+) + NADP(+) in the intracellular. trypanathione:NADP+ oxidoreductase (EC 1.8.1.12), encoded by LOC100638359 or LOC100638722. KEGG R03821.
- H2O + 2'-deoxyribonucleoside diphosphate + trypanothione disulfide(1+) <=> trypanothione(1+) + ribonucleoside diphosphate in the intracellular. 2'-deoxyribonucleoside-diphosphate:trypanothione-disulfide 2'-oxidoreductase (EC 1.17.4.1), encoded by LOC100638359 or LOC100638722. KEGG R08364.
- H2O + trypanothione disulfide(1+) + a primary alcohol <=> trypanothione(1+) + alkyl hydroperoxide in the intracellular. trypanothione:hydroperoxide oxidoreductase (EC 1.11.1.15), encoded by LOC100638359 or LOC100638722. KEGG R08362.
- H2O + 2'-deoxyribonucleoside diphosphate + Tryparedoxin disulfide <=> ribonucleoside diphosphate + Tryparedoxin in the intracellular. 2'-deoxyribonucleoside-diphosphate:tryparedoxin-disulfide 2'-oxidoreductase (EC 1.17.4.1), encoded by LOC100638359 or LOC100638722. KEGG R08363.
- H(+) + L-ornithinium(1+) <=> putrescine + CO(2) in the intracellular. L-ornithine carboxy-lyase (putrescine-forming) (EC 4.1.1.17), encoded by LOC100635445. KEGG R00670.
- H(+) + spermidine(3+) + 5'-S-methyl-5'-thioadenosine <=> putrescine + S-adenosylmethioninaminium in the intracellular. S-adenosylmethioninamine:putrescine 3-aminopropyltransferase (EC 2.5.1.16), encoded by LOC100641892. KEGG R01920.
- H(+) + 5'-S-methyl-5'-thioadenosine + spermine(4+) <=> spermidine(3+) + S-adenosylmethioninaminium in the intracellular. S-adenosylmethioninamine:spermidine 3-aminopropyltransferase (EC 2.5.1.16, 2.5.1.22), encoded by LOC100641892. KEGG R02869.
- H(+) + 5'-S-methyl-5'-thioadenosine + aminopropylcadaverine <=> S-adenosylmethioninaminium + cadaverine in the intracellular. S-adenosylmethioninamine:cadaverine 3-aminopropyltransferase (EC 2.5.1.16), encoded by LOC100641892. KEGG R08359.